Thiamine metabolism in Adlercreutzia equolifaciens ERR2221192
Subsystem of AGORA2 Adlercreutzia equolifaciens ERR2221192, a genome-scale metabolic model of Adlercreutzia equolifaciens ERR2221192, version 2.01. It holds 8 reactions and 7 genes.

reaction | equation | compartment | EC | gene rule | PMID
4-amino-5-hydroxymethyl-2-methylpyrimidine synthetase | 5-amino-1-(5-phospho-D-ribosyl)imidazole + H2O → 4-Amino-5-hydroxymethyl-2-methylpyrimidine + glycolaldehyde + 0.5 O2 + phosphate | cytosol | - | ERR2221192.contigs.RAST.CDS.1194 | -
hydroxymethylpyrimidine kinase (ATP) | 4-Amino-5-hydroxymethyl-2-methylpyrimidine + ATP → 4-Amino-2-methyl-5-phosphomethylpyrimidine + ADP + H+ | cytosol | 2.7.1.49 | ERR2221192.contigs.RAST.CDS.1197 | -
phosphomethylpyrimidine kinase | 4-Amino-2-methyl-5-phosphomethylpyrimidine + ATP → 2-Methyl-4-amino-5-hydroxymethylpyrimidine diphosphate + ADP | cytosol | 2.7.4.7 | ERR2221192.contigs.RAST.CDS.1197 | -
thiamine-phosphate diphosphorylase | 2-Methyl-4-amino-5-hydroxymethylpyrimidine diphosphate + 4-Methyl-5-(2-phosphoethyl)-thiazole + H+ → Diphosphate + Thiamin monophosphate | cytosol | 2.5.1.3 | ERR2221192.contigs.RAST.CDS.1195 | -
4-amino-2-methyl-5-phosphomethylpyrimidine synthetase | 5-amino-1-(5-phospho-D-ribosyl)imidazole + H2O + NAD+ → 4-Amino-2-methyl-5-phosphomethylpyrimidine + 2 Formate + 3 H+ + NADH | cytosol | - | - | -
hydroxyethylthiazole kinase | 4-Methyl-5-(2-hydroxyethyl)-thiazole + ATP → 4-Methyl-5-(2-phosphoethyl)-thiazole + ADP + H+ | cytosol | 2.7.1.50 | ERR2221192.contigs.RAST.CDS.362 | -
thiazole phosphate synthesis | ATP + L-cysteine + 1-deoxy-D-xylulose 5-phosphate + L-tyrosine → 4-Hydroxy-benzyl alcohol + 4-Methyl-5-(2-phosphoethyl)-thiazole + L-alanine + AMP + CO2 + H2O + H+ + Diphosphate | cytosol | - | unknown genes and (ERR2221192.contigs.RAST.CDS.2040 or ERR2221192.contigs.RAST.CDS.1443) and unknown genes | -
Thiamin Pyrophosphokinase (Ec 2.7.6.2) | ATP + Thiamin → AMP + H+ + Thiamine diphosphate | cytosol | 2.7.6.2 | ERR2221192.contigs.RAST.CDS.1193 | -

Genes: ERR2221192.contigs.RAST.CDS.1194, ERR2221192.contigs.RAST.CDS.362, ERR2221192.contigs.RAST.CDS.1197, ERR2221192.contigs.RAST.CDS.2040, ERR2221192.contigs.RAST.CDS.1443, ERR2221192.contigs.RAST.CDS.1193, ERR2221192.contigs.RAST.CDS.1195